Organism: Vibrio aquimaris. Proteins placed by automatic annotation (unreviewed entries).

Sub-pathway: (4-hydroxyphenyl)pyruvate from prephenate (NAD(+) route)
Step 1 of 1: prephenate dehydrogenase (EC 1.3.1.12); chorismate mutase (EC 5.4.99.5). Genes: tyrA (FIV01_02710, A0A5P9CI35)
  prephenate + NAD(+) = 3-(4-hydroxyphenyl)pyruvate + CO2 + NADH [RHEA:13869]
  chorismate = prephenate [RHEA:13897]

Pathway: L-tyrosine biosynthesis (amino-acid biosynthesis) in Vibrio aquimaris.
